Organism: Corethrella appendiculata. Proteins placed by automatic annotation (unreviewed entries).

Sub-pathway: AMP from adenine
Step 1 of 1: adenine phosphoribosyltransferase (EC 2.4.2.7). Genes: U5EJG9
  AMP + diphosphate = 5-phospho-alpha-D-ribose 1-diphosphate + adenine [RHEA:16609]

Pathway: AMP biosynthesis via salvage pathway (purine metabolism) in Corethrella appendiculata.
